EMBL GEMs Maribacter forsetii DSM 18668: Histidine metabolism
Organism: Maribacter forsetii DSM 18668
15 reactions and 14 genes.
The model file names no subsystems; reactions are grouped by the subsystem or pathway that their identifiers have in BiGG, VMH, KEGG or MetaCyc, so a group may be only a fragment of its pathway.

- Allantoate + H2O <=> (-)-Ureidoglycolate + Urea in the cytosol. Allantoate amidinohydrolase  reversible (EC 3.5.3.4), no gene assigned.
- ATP + Alpha-D-Ribose 5-phosphate <=> AMP + H+ + 5-Phospho-alpha-D-ribose 1-diphosphate in the cytosol. Phosphoribosylpyrophosphate synthetase (EC 2.7.6.1), encoded by WP_036151576.1 or WP_036154650.1.
- ATP + 5-Phospho-alpha-D-ribose 1-diphosphate => Diphosphate + 1-(5-Phosphoribosyl)-ATP in the cytosol. ATP phosphoribosyltransferase (EC 2.4.2.17), encoded by WP_036154215.1.
- H2O + 1-(5-Phosphoribosyl)-ATP => H+ + Diphosphate + 1-(5-Phosphoribosyl)-AMP in the cytosol. Phosphoribosyl-ATP pyrophosphatase (EC 3.6.1.31), encoded by WP_036154218.1 or WP_036154234.1.
- H2O + 1-(5-Phosphoribosyl)-AMP => 1-(5-Phosphoribosyl)-5-[(5-phosphoribosylamino)methylideneamino]imidazole-4-carboxamide in the cytosol. Phosphoribosyl-AMP cyclohydrolase (EC 3.5.4.19), encoded by WP_036154218.1 or WP_036154234.1.
- 1-(5-Phosphoribosyl)-5-[(5-phosphoribosylamino)methylideneamino]imidazole-4-carboxamide <=> 5-[(5-phospho-1-deoxyribulos-1-ylamino)methylideneamino]-1-(5-phosphoribosyl)imidazole-4-carboxamide in the cytosol. 1-(5-phosphoribosyl)-5-[(5-phosphoribosylamino)methylideneamino)imidazole-4-carboxamide isomerase (EC 5.3.1.16), encoded by WP_036154228.1.
- L-Glutamine + 5-[(5-phospho-1-deoxyribulos-1-ylamino)methylideneamino]-1-(5-phosphoribosyl)imidazole-4-carboxamide => 5-Amino-1-(5-Phospho-D-ribosyl)imidazole-4-carboxamide + D-erythro-1-(Imidazol-4-yl)glycerol 3-phosphate + L-Glutamate + H+ in the cytosol. Imidazole-glycerol-3-phosphate synthase (EC 4.1.3.-), encoded by WP_036154232.1.
- D-erythro-1-(Imidazol-4-yl)glycerol 3-phosphate => H2O + 3-(Imidazol-4-yl)-2-oxopropyl phosphate in the cytosol. Imidazoleglycerol-phosphate dehydratase (EC 4.2.1.19), encoded by WP_036154224.1.
- L-Glutamate + 3-(Imidazol-4-yl)-2-oxopropyl phosphate => 2-Oxoglutarate + L-Histidinol phosphate in the cytosol. Histidinol-phosphate transaminase (EC 2.6.1.9), encoded by WP_036154220.1 or WP_036156669.1.
- H2O + L-Histidinol phosphate => L-Histidinol + Phosphate in the cytosol. Histidinol-phosphatase (EC 3.1.3.15), encoded by WP_036154224.1.
- H2O + L-Histidinol + 2 NAD+ => 3 H+ + L-Histidine + 2 NADH in the cytosol. Histidinol dehydrogenase (EC 1.1.1.23), encoded by WP_036154218.1.
- L-Histidine => Ammonium + Urocanate in the cytosol. Histidase r (EC 4.3.1.3), encoded by WP_036151713.1.
- H2O + Urocanate => 4-Imidazolone-5-propanoate in the cytosol. Urocanase (EC 4.2.1.49), encoded by WP_036151709.1.
- H2O + 4-Imidazolone-5-propanoate => H+ + N-Formimidoyl-L-glutamate in the cytosol. Imidazolonepropionase (EC 3.5.2.7), encoded by WP_036151711.1.
- H+ + H2O + N-Formimidoyl-L-glutamate => L-Glutamate + Formamide in the cytosol. Formimidoylglutamase (EC 3.5.3.8), encoded by WP_036151707.1.

Genes: WP_036154215.1, WP_036151707.1, WP_036151713.1, WP_036154218.1, WP_036154224.1, WP_036154220.1, WP_036156669.1, WP_036154232.1, WP_036151711.1, WP_036154234.1, WP_036154228.1, WP_036151576.1, WP_036154650.1, WP_036151709.1